Organism: Homo sapiens

Components:
1. TECPR2 (Tectonin beta-propeller repeat-containing protein 2, UniProt O15040)
2. DNAJB5 (DnaJ homolog subfamily B member 5, UniProt O75953)
3. VPS41 (Vacuolar protein sorting-associated protein 41 homolog, UniProt P49754)
4. TGFBRAP1 (Transforming growth factor-beta receptor-associated protein 1, UniProt Q8WUH2)
5. VPS33A (Vacuolar protein sorting-associated protein 33A, UniProt Q96AX1)
6. VPS39 (Vam6/Vps39-like protein, UniProt Q96JC1)
7. VPS16 (Vacuolar protein sorting-associated protein 16 homolog, UniProt Q9H269)
8. VPS11 (Vacuolar protein sorting-associated protein 11 homolog, UniProt Q9H270)
9. VPS18 (Vacuolar protein sorting-associated protein 18 homolog, UniProt Q9P253)

hu.MAP: huMAP3_13822.1
Evidence: machine learning method evidence used in automatic assertion (ECO:0008004)

Complex: Predicted complex DNAJB5-TECPR2-TGFBRAP1-VPS11 and others
Complex Portal accession: CPX-25321